MapMan bin: Solute transport > carrier-mediated transport > APC superfamily
Species: Manihot esculenta
Database: MapMan bin assignment (MapMan store resource 540)
Identifier: 24.2.3
Parent bin: Solute transport > carrier-mediated transport
Child terms with annotated genes: Solute transport > carrier-mediated transport > APC superfamily > SulP family (20); Solute transport > carrier-mediated transport > APC superfamily > metal cation transporter (NRAMP) (8); Solute transport > carrier-mediated transport > APC superfamily > potassium cation transporter (HAK/KUP/KT) (22); Solute transport > carrier-mediated transport > APC superfamily > NCS-1 family (1); Solute transport > carrier-mediated transport > APC superfamily > NCS-2 family (25); Solute transport > carrier-mediated transport > APC superfamily > AAAP family (66); Solute transport > carrier-mediated transport > APC superfamily > APC family (24); Solute transport > carrier-mediated transport > APC superfamily > borate transporter (BOR) (8); Solute transport > carrier-mediated transport > APC superfamily > proton:urea symporter (DUR) (1); Solute transport > carrier-mediated transport > APC superfamily > aromatic amino acid transporter (HAAAP) (3); Solute transport > carrier-mediated transport > APC superfamily > cation:chloride co-transporter (CCC) (2)

Solute transport > carrier-mediated transport > APC superfamily > SulP family (20):
- LOC110600270 (sulfate transporter 1.2)
- LOC110600817 (probable sulfate transporter 3.3)
- LOC110602189 (sulfate transporter 3.1)
- LOC110603165 (probable sulfate transporter 3.5)
- LOC110604050 (low affinity sulfate transporter 3)
- LOC110605823 (low affinity sulfate transporter 3)
- LOC110605919 (sulfate transporter 1.2)
- LOC110609436 (sulfate transporter 1.3)
- LOC110610632 (sulfate transporter 3.1)
- LOC110613548 (probable sulfate transporter 3.4)
- LOC110616031 (sulfate transporter 3.1)
- LOC110619258 (sulfate transporter 4.1, chloroplastic)
- LOC110624487 (sulfate transporter 4.1, chloroplastic)
- LOC110625816 (probable sulfate transporter 3.4)
- LOC110626146 (molybdate transporter 2)
- LOC110626875 (molybdate transporter 2)
- LOC110627787 (low affinity sulfate transporter 3)
- manes.03g066400
- manes.11g049800
- manes.17g078000

Solute transport > carrier-mediated transport > APC superfamily > metal cation transporter (NRAMP) (8):
- LOC110606681 (metal transporter Nramp5)
- LOC110606684 (metal transporter Nramp5-like)
- LOC110615640 (metal transporter Nramp2)
- LOC110626286 (metal transporter Nramp6)
- LOC110626287 (metal transporter Nramp6)
- LOC110628559 (metal transporter Nramp3)
- LOC110629887 (metal transporter Nramp3)
- manes.s092200

Solute transport > carrier-mediated transport > APC superfamily > potassium cation transporter (HAK/KUP/KT) (22):
- LOC110604746 (probable potassium transporter 17)
- LOC110605167 (potassium transporter 8)
- LOC110609665 (potassium transporter 3)
- LOC110611697 (potassium transporter 19)
- LOC110611829 (potassium transporter 11)
- LOC110612384 (potassium transporter 5)
- LOC110613569 (potassium transporter 4)
- LOC110614792 (potassium transporter 5)
- LOC110616764 (probable potassium transporter 13)
- LOC110617258 (potassium transporter 5)
- LOC110619070 (potassium transporter 5)
- LOC110619338 (potassium transporter 2)
- LOC110622594 (potassium transporter 5)
- LOC110624926 (potassium transporter 2)
- LOC110626386 (potassium transporter 4)
- LOC110628268 (potassium transporter 6)
- LOC110629084 (potassium transporter 6)
- LOC110629765 (putative potassium transporter 12)
- LOC110631093 (potassium transporter 7)
- LOC122723891 (NF-X1-type zinc finger protein NFXL1)
- manes.s048000
- manes.s048100

Solute transport > carrier-mediated transport > APC superfamily > NCS-1 family (1):
manes.s075300

Solute transport > carrier-mediated transport > APC superfamily > NCS-2 family (25):
LOC110618436 LOC110606695 manes.07g055300 LOC110616614 LOC110606685 LOC110626969 LOC110599800 LOC110618834 LOC110629527 LOC110624551 LOC110618058 LOC110618924 LOC110610306 LOC110614605 LOC110618854 LOC110619859 LOC110628001 LOC110604071 LOC110618813 LOC110604521 LOC110628674 manes.07g055100 LOC110613523 LOC110630135 manes.07g055000

Solute transport > carrier-mediated transport > APC superfamily > AAAP family (66):
LOC110599958, LOC110600418, LOC110602483, LOC110602500, LOC110603458, LOC110603506, LOC110604395, LOC110604806, LOC110604848, LOC110605781, LOC110605982, LOC110606050, LOC110606091, LOC110606110, LOC110606510, LOC110606525, LOC110606766, LOC110607093, LOC110609067, LOC110609516, LOC110609609, LOC110609650, LOC110611263, LOC110612779, LOC110613223,
LOC110613269, LOC110613288, LOC110614531, LOC110614591, LOC110614937, LOC110615570, LOC110616096, LOC110616254, LOC110616660, LOC110618259, LOC110618509, LOC110618580, LOC110619253, LOC110619357, LOC110619764, LOC110620596, LOC110621046, LOC110621149, LOC110621385, LOC110621782, LOC110622046, LOC110623097, LOC110623898, LOC110623976, LOC110624696,
LOC110624966, LOC110625152, LOC110626198, LOC110626343, LOC110626853, LOC110627276, LOC110629310, LOC110629944, LOC110630399, LOC110630768, manes.01g005200, manes.02g046600, manes.05g195300, manes.11g092900, manes.18g007100, manes.s080700

Solute transport > carrier-mediated transport > APC superfamily > APC family (24):
- LOC110601156 (probable polyamine transporter At3g13620)
- LOC110603018 (cationic amino acid transporter 5)
- LOC110605435 (probable polyamine transporter At1g31830)
- LOC110609816 (amino-acid permease BAT1 homolog)
- LOC110609978 (cationic amino acid transporter 6, chloroplastic)
- LOC110610797 (probable polyamine transporter At3g13620)
- LOC110611099 (probable polyamine transporter At3g13620)
- LOC110611121 (probable polyamine transporter At3g13620)
- LOC110612916 (probable polyamine transporter At1g31830)
- LOC110615665 (cationic amino acid transporter 9, chloroplastic)
- LOC110618029 (cationic amino acid transporter 1)
- LOC110618609 (cationic amino acid transporter 8, vacuolar)
- LOC110618798 (cationic amino acid transporter 7, chloroplastic)
- LOC110621729 (cationic amino acid transporter 2, vacuolar)
- LOC110622532 (cationic amino acid transporter 6, chloroplastic)
- LOC110622864 (cationic amino acid transporter 4, vacuolar)
- LOC110623047 (cationic amino acid transporter 2, vacuolar)
- LOC110623960 (probable polyamine transporter At3g19553)
- LOC110627740 (amino-acid permease BAT1 homolog)
- LOC110628138 (amino-acid permease BAT1 homolog)
- LOC110630736 (cationic amino acid transporter 1)
- LOC110630829 (cationic amino acid transporter 1)
- manes.14g108000
- manes.s032000

Solute transport > carrier-mediated transport > APC superfamily > borate transporter (BOR) (8):
LOC110626732, LOC110613509, LOC110599876, LOC110611782, manes.11g048800, LOC110611081, LOC110603536, LOC110617020

Solute transport > carrier-mediated transport > APC superfamily > proton:urea symporter (DUR) (1):
- LOC110605708 (urea-proton symporter DUR3)

Solute transport > carrier-mediated transport > APC superfamily > aromatic amino acid transporter (HAAAP) (3):
- LOC110606210 (tyrosine-specific transport protein)
- LOC110624525 (tyrosine-specific transport protein)
- LOC110622545 (tyrosine-specific transport protein)

Solute transport > carrier-mediated transport > APC superfamily > cation:chloride co-transporter (CCC) (2):
LOC110616749 manes.14g134400
